Organism: Beta vulgaris subsp. vulgaris
Source: MapMan bin assignment (MapMan store resource 534)

Genes assigned to this bin (1):
- bv_009380_kdpp

MapMan bin: RNA processing > pre-RNA splicing > U12-type-intron-specific minor spliceosome > U11/U12 small nuclear ribonucleoprotein particle (snRNP) > protein factor (U11/U12-65K)
Identifier: 16.1.2.2.4
Parent bin: RNA processing > pre-RNA splicing > U12-type-intron-specific minor spliceosome > U11/U12 small nuclear ribonucleoprotein particle (snRNP)
